Organism: Flavobacterium psychrolimnae. Proteins placed by automatic annotation (unreviewed entries).

Sub-pathway: IMP from 5-formamido-1-(5-phospho-D-ribosyl)imidazole-4-carboxamide
Step 1 of 1: IMP cyclohydrolase (EC 3.5.4.10); phosphoribosylaminoimidazolecarboxamide formyltransferase (EC 2.1.2.3). Genes: purH (DR980_14670, A0A366AWM9)
  IMP + H2O = 5-formamido-1-(5-phospho-D-ribosyl)imidazole-4-carboxamide [RHEA:18445]
  (6R)-10-formyltetrahydrofolate + 5-amino-1-(5-phospho-beta-D-ribosyl)imidazole-4-carboxamide = 5-formamido-1-(5-phospho-D-ribosyl)imidazole-4-carboxamide + (6S)-5,6,7,8-tetrahydrofolate [RHEA:22192]

Sub-pathway: N(1)-(5-phospho-D-ribosyl)glycinamide from 5-phospho-alpha-D-ribose 1-diphosphate
Step 2 of 2: phosphoribosylamine--glycine ligase (EC 6.3.4.13). Genes: purD (DR980_11115, A0A366AY08)
  5-phospho-beta-D-ribosylamine + glycine + ATP = N(1)-(5-phospho-beta-D-ribosyl)glycinamide + ADP + phosphate + H(+) [RHEA:17453]

Sub-pathway: N(2)-formyl-N(1)-(5-phospho-D-ribosyl)glycinamide from N(1)-(5-phospho-D-ribosyl)glycinamide (10-formyl THF route)
Step 1 of 1: phosphoribosylglycinamide formyltransferase 1 (EC 2.1.2.2). Genes: purN (DR980_05210, A0A366B4U6)
  N(1)-(5-phospho-beta-D-ribosyl)glycinamide + (6R)-10-formyltetrahydrofolate = N(2)-formyl-N(1)-(5-phospho-beta-D-ribosyl)glycinamide + (6S)-5,6,7,8-tetrahydrofolate + H(+) [RHEA:15053]

Sub-pathway: N(2)-formyl-N(1)-(5-phospho-D-ribosyl)glycinamide from N(1)-(5-phospho-D-ribosyl)glycinamide (formate route)
Step 1 of 1: phosphoribosylglycinamide formyltransferase 2 (EC 6.3.1.21). Genes: purT (DR980_07745, A0A366B2H1)
  N(1)-(5-phospho-beta-D-ribosyl)glycinamide + formate + ATP = N(2)-formyl-N(1)-(5-phospho-beta-D-ribosyl)glycinamide + ADP + phosphate + H(+) [RHEA:24829]

Sub-pathway: 5-amino-1-(5-phospho-D-ribosyl)imidazole from N(2)-formyl-N(1)-(5-phospho-D-ribosyl)glycinamide
Step 1 of 2: phosphoribosylformylglycinamidine synthase (EC 6.3.5.3). Genes: purL (DR980_00165, A0A366B3E6)
  N(2)-formyl-N(1)-(5-phospho-beta-D-ribosyl)glycinamide + L-glutamine + ATP + H2O = 2-formamido-N(1)-(5-O-phospho-beta-D-ribosyl)acetamidine + L-glutamate + ADP + phosphate + H(+) [RHEA:17129]
Step 2 of 2: phosphoribosylformylglycinamidine cyclo-ligase (EC 6.3.3.1). Genes: DR980_01585 (A0A366B453)
  2-formamido-N(1)-(5-O-phospho-beta-D-ribosyl)acetamidine + ATP = 5-amino-1-(5-phospho-beta-D-ribosyl)imidazole + ADP + phosphate + H(+) [RHEA:23032]

Sub-pathway: 5-amino-1-(5-phospho-D-ribosyl)imidazole-4-carboxylate from 5-amino-1-(5-phospho-D-ribosyl)imidazole (N5-CAIR route)
Step 1 of 2: 5-(carboxyamino)imidazole ribonucleotide synthase (EC 6.3.4.18). Genes: purK (DR980_12845, A0A366AXH0)
  5-amino-1-(5-phospho-beta-D-ribosyl)imidazole + hydrogencarbonate + ATP = 5-carboxyamino-1-(5-phospho-D-ribosyl)imidazole + ADP + phosphate + 2 H(+) [RHEA:19317]
Step 2 of 2: 5-(carboxyamino)imidazole ribonucleotide mutase (EC 5.4.99.18). Genes: purE (DR980_12850, A0A366AXH6)
  5-carboxyamino-1-(5-phospho-D-ribosyl)imidazole + H(+) = 5-amino-1-(5-phospho-D-ribosyl)imidazole-4-carboxylate [RHEA:13193]

Sub-pathway: 5-amino-1-(5-phospho-D-ribosyl)imidazole-4-carboxamide from 5-amino-1-(5-phospho-D-ribosyl)imidazole-4-carboxylate
Step 1 of 2: phosphoribosylaminoimidazolesuccinocarboxamide synthase (EC 6.3.2.6). Genes: purC (DR980_14030, A0A366AWE0)
  5-amino-1-(5-phospho-D-ribosyl)imidazole-4-carboxylate + L-aspartate + ATP = (2S)-2-[5-amino-1-(5-phospho-beta-D-ribosyl)imidazole-4-carboxamido]succinate + ADP + phosphate + 2 H(+) [RHEA:22628]
Step 2 of 2: adenylosuccinate lyase (EC 4.3.2.2). Genes: DR980_06200 (A0A366B1Z7)
  N(6)-(1,2-dicarboxyethyl)-AMP = fumarate + AMP [RHEA:16853]
  (2S)-2-[5-amino-1-(5-phospho-beta-D-ribosyl)imidazole-4-carboxamido]succinate = 5-amino-1-(5-phospho-beta-D-ribosyl)imidazole-4-carboxamide + fumarate [RHEA:23920]

Sub-pathway: formate from 10-formyl-5,6,7,8-tetrahydrofolate
Step 1 of 1: formyltetrahydrofolate deformylase (EC 3.5.1.10). Genes: purU (DR980_01655, A0A366B6N3)
  (6R)-10-formyltetrahydrofolate + H2O = (6S)-5,6,7,8-tetrahydrofolate + formate + H(+) [RHEA:19833]

Pathway: IMP biosynthesis via de novo pathway (purine metabolism) in Flavobacterium psychrolimnae.
